Butanoate metabolism in Streptococcus entericus DSM 14446
Subsystem of EMBL GEMs Streptococcus entericus DSM 14446, a genome-scale metabolic model of Streptococcus entericus DSM 14446. It holds 3 reactions and 2 genes.
The model file names no subsystems; reactions are grouped by the subsystem or pathway that their identifiers have in BiGG, VMH, KEGG or MetaCyc, so a group may be only a fragment of its pathway.

reaction | equation | compartment | EC | gene rule | PMID
BUTKr: Butyrate kinase | ATP + Butyrate (n-C4:0) => ADP + Butanoyl phosphate | cytosol | 2.7.2.7 | - | -
PBUTT: Phosphate butyryltransferase | Butanoyl-CoA + Phosphate <=> CoA + Butanoyl phosphate | cytosol | 2.3.1.19 | WP_018367893.1 | -
HCO3E: HCO3 equilibration reaction | CO2 + H2O <=> H+ + Bicarbonate | cytosol | 4.2.1.1 | WP_018367827.1 (can also be spontaneous) | -